DTDP-L-rhamnose biosynthesis in Flavobacterium album

Class: Carbohydrate biosynthesis. Proteins placed by automatic annotation (unreviewed entries).

Member: dTDP-4-dehydrorhamnose 3,5-epimerase (EC 5.1.3.13). Genes: rfbC (HYN59_04615, A0A2S1QVJ4)
  dTDP-4-dehydro-6-deoxy-alpha-D-glucose = dTDP-4-dehydro-beta-L-rhamnose [RHEA:16969]
Member: dTDP-4-dehydrorhamnose reductase (EC 1.1.1.133). Genes: rfbD (HYN59_04620, A0A2S1QVN1)
  dTDP-beta-L-rhamnose + NADP(+) = dTDP-4-dehydro-beta-L-rhamnose + NADPH + H(+) [RHEA:21796]
